RNPC3: predicted functional interactions
Reactome functional interaction network. Organism: Homo sapiens.

- RNPC3 has a predicted functional interaction (classifier score) with HNRNPH3 (0.90), LARP7 (0.89), PRPF4 (0.88), SNRPB2 (0.98), SNRPN (0.91), ZRANB2 (0.93).